L-leucine degradation in Chaetura pelagica

Class: Amino-acid degradation. Proteins placed by automatic annotation (unreviewed entries).

Sub-pathway: (S)-3-hydroxy-3-methylglutaryl-CoA from 3-isovaleryl-CoA
Step 1 of 3: isovaleryl-CoA dehydrogenase (EC 1.3.8.4); short-chain acyl-CoA dehydrogenase (EC 1.3.8.1). Genes: M959_11981 (A0A093BJU7)
  3-methylbutanoyl-CoA + oxidized [electron-transfer flavoprotein] + H(+) = 3-methylbut-2-enoyl-CoA + reduced [electron-transfer flavoprotein] [RHEA:12276]
  butanoyl-CoA + oxidized [electron-transfer flavoprotein] + H(+) = (2E)-butenoyl-CoA + reduced [electron-transfer flavoprotein] [RHEA:24004]
  pentanoyl-CoA + oxidized [electron-transfer flavoprotein] + H(+) = (2E)-pentenoyl-CoA + reduced [electron-transfer flavoprotein] [RHEA:43456]
  hexanoyl-CoA + oxidized [electron-transfer flavoprotein] + H(+) = (2E)-hexenoyl-CoA + reduced [electron-transfer flavoprotein] [RHEA:43464]
Step 2 of 3: methylcrotonoyl-CoA carboxylase (EC 6.4.1.4). Genes: M959_14943 (A0A093BKF7)
  3-methylbut-2-enoyl-CoA + hydrogencarbonate + ATP = 3-methyl-(2E)-glutaconyl-CoA + ADP + phosphate + H(+) [RHEA:13589]
